# Amino acid metabolism > biosynthesis > aspartate family > aspartate-derived amino acids > aspartate-semialdehyde dehydrogenase

Organism: Ostreococcus lucimarinus
Source: MapMan bin assignment (Mercator4 X4, Ensembl Plants 39)

Genes assigned to this bin (2):
- OSTLU_28856 (predicted protein)
- OSTLU_39516 (predicted protein)

Identifier: 4.1.2.2.2
Parent bin: Amino acid metabolism > biosynthesis > aspartate family > aspartate-derived amino acids
